DNA replication - Cytobacillus solani
KEGG pathway csoa03030
Organism: Cytobacillus solani (Prokaryotes > Bacteria > Bacilli > Cytobacillus)
Derived from the reference map by orthology, which does not show that the pathway is active here.
Only part of this genome's gene assignments is listed here.
Class: Genetic Information Processing > Replication and repair

A complex network of interacting proteins and enzymes is required for DNA replication. Generally, DNA replication follows a multistep enzymatic pathway. At the DNA replication fork, a DNA helicase (DnaB or MCM complex) precedes the DNA synthetic machinery and unwinds the duplex parental DNA in cooperation with the SSB or RPA. On the leading strand, replication occurs continuously in a 5 to 3 direction, whereas on the lagging strand, DNA replication occurs discontinuously by synthesis and joining of short Okazaki fragments. In prokaryotes, the leading strand replication apparatus consists of a DNA polymerase (pol III core), a sliding clamp (beta), and a clamp loader (gamma delta complex). The DNA primase (DnaG) is needed to form RNA primers. Normally, during replication of the lagging-strand DNA template, an RNA primer is removed either by an RNase H or by the 5 to 3 exonuclease activity of DNA pol I, and the DNA ligase joins the Okazaki fragments. In eukaryotes, three DNA polymerases (alpha, delta, and epsilon) have been identified. DNA primase forms a permanent complex with DNA polymerase alpha. PCNA and RFC function as a clamp and a clamp loader. FEN 1 and RNase H1 remove the RNA from the Okazaki fragments and DNA ligase I joins the DNA.

## Genes
  ligA (LIS82_03300): NAD-dependent DNA ligase LigA [K01972; EC 6.5.1.2]
  dnaB (LIS82_06770): replicative DNA helicase [K02314; EC 5.6.2.3]
  dnaB (LIS82_26530): replicative DNA helicase [K02314; EC 5.6.2.3]
  dnaG (LIS82_19550): DNA primase [K02316; EC 2.7.7.101]
  polA (LIS82_20810): DNA polymerase I [K02335; EC 2.7.7.7]
  dnaE (LIS82_20895): DNA polymerase III subunit alpha [K02337; EC 2.7.7.7]
  dnaN (LIS82_00010): DNA polymerase III subunit beta [K02338; EC 2.7.7.7]
  holA (LIS82_19730): DNA polymerase III subunit delta [K02340; EC 2.7.7.7]
  holB (LIS82_00205): DNA polymerase III subunit delta' [K02341; EC 2.7.7.7]
  dnaX (LIS82_00130): DNA polymerase III subunit gamma/tau [K02343; EC 2.7.7.7]
  ssb (LIS82_26560): single-stranded DNA-binding protein [K03111]
  LIS82_17765: reverse transcriptase-like protein [K03469; EC 3.1.26.4]
  LIS82_17770: reverse transcriptase-like protein [K03469; EC 3.1.26.4]
  LIS82_11150: ribonuclease HII [K03470; EC 3.1.26.4]
  rnhC (LIS82_20600): ribonuclease HIII [K03471; EC 3.1.26.4]
  LIS82_11430: PolC-type DNA polymerase III [K03763; EC 2.7.7.7]
